Organism: Oryza sativa ssp. indica
Source: MapMan bin assignment (PLAZA 5.0)

Genes assigned to this bin (1):
- OsR498G0916696500.01

MapMan bin: Protein biosynthesis > ribosome biogenesis > large ribosomal subunit (LSU) > LSU processome > pre-60S ribosomal subunit nuclear export > NOC export complexes > component NOC1/SWA2
Identifier: 17.1.2.2.2.1.1
Parent bin: Protein biosynthesis > ribosome biogenesis > large ribosomal subunit (LSU) > LSU processome > pre-60S ribosomal subunit nuclear export > NOC export complexes
